Vitamin B6 metabolism - Brucella pseudintermedia
KEGG pathway bpsn00750
Organism: Brucella pseudintermedia (Prokaryotes > Bacteria > Alphaproteobacteria > Brucella)
Projected from a reference pathway through KEGG orthologs, so not all of it need apply to this organism.
Class: Metabolism > Metabolism of cofactors and vitamins

[Pyridoxal phosphate biosynthesis, erythrose-4P => pyridoxal-P (module M00124, partly present)]
(1) D-Erythrose 4-phosphate <=> 4-Phospho-D-erythronate. Reaction R01825. No gene is listed for this step.
(2) 4-Phospho-D-erythronate <=> 2-Oxo-3-hydroxy-4-phosphobutanoate. Reaction R04210. No gene is listed for this step.
(3) 2-Oxo-3-hydroxy-4-phosphobutanoate <=> O-Phospho-4-hydroxy-L-threonine. O-Phospho-4-hydroxy-L-threonine + 2-Oxoglutarate <=> 2-Oxo-3-hydroxy-4-phosphobutanoate + L-Glutamate (R05085, EC 2.6.1.52). Catalysed by phosphoserine aminotransferase: NIK97_07030.
(4) O-Phospho-4-hydroxy-L-threonine => 2-Amino-3-oxo-4-phosphonooxybutyrate. O-Phospho-4-hydroxy-L-threonine + NAD+ <=> 2-Amino-3-oxo-4-phosphonooxybutyrate + NADH + H+ (R05681, EC 1.1.1.262). Catalysed by 4-hydroxythreonine-4-phosphate dehydrogenase: pdxA (NIK97_00915), NIK97_14625.
(5) 2-Amino-3-oxo-4-phosphonooxybutyrate => 3-Amino-2-oxopropyl phosphate. 2-Amino-3-oxo-4-phosphonooxybutyrate <=> 3-Amino-2-oxopropyl phosphate + CO2 (R07406, EC 1.1.1.262). Catalysed by 4-hydroxythreonine-4-phosphate dehydrogenase: pdxA, NIK97_14625.
(6) 3-Amino-2-oxopropyl phosphate => Pyridoxine phosphate. 3-Amino-2-oxopropyl phosphate + 1-Deoxy-D-xylulose 5-phosphate <=> Pyridoxine phosphate + Orthophosphate + 2 H2O (R05838, EC 2.6.99.2). Catalysed by pyridoxine 5-phosphate synthase: NIK97_04615.
(7) Pyridoxine phosphate => Pyridoxal phosphate. Pyridoxine phosphate + Oxygen <=> Hydrogen peroxide + Pyridoxal phosphate (R00278, EC 1.4.3.5). Catalysed by pyridoxamine 5'-phosphate oxidase: pdxH (NIK97_11590).

[Further reactions]
O-Phospho-4-hydroxy-L-threonine => 4-Hydroxy-L-threonine. O-Phospho-4-hydroxy-L-threonine + H2O <=> 4-Hydroxy-L-threonine + Orthophosphate (R05086, EC 4.2.3.1). Catalysed by threonine synthase: thrC (NIK97_11905).
Pyridoxal => Pyridoxal phosphate. ATP + Pyridoxal <=> ADP + Pyridoxal phosphate (R00174, EC 2.7.1.35). Catalysed by pyridoxine kinase: pdxY (NIK97_07700).
Pyridoxine <=> Pyridoxal. Pyridoxine + Oxygen <=> Pyridoxal + Hydrogen peroxide (R01711, EC 1.4.3.5). Catalysed by pyridoxamine 5'-phosphate oxidase: pdxH.
Pyridoxine => Pyridoxine phosphate. ATP + Pyridoxine <=> ADP + Pyridoxine phosphate (R01909, EC 2.7.1.35). Catalysed by pyridoxine kinase: pdxY.
Pyridoxamine phosphate => Pyridoxal phosphate. Pyridoxamine phosphate + H2O + Oxygen <=> Pyridoxal phosphate + Ammonia + Hydrogen peroxide (R00277, EC 1.4.3.5). Catalysed by pyridoxamine 5'-phosphate oxidase: pdxH.
Pyridoxamine <=> Pyridoxal. Pyridoxamine + H2O + Oxygen <=> Pyridoxal + Ammonia + Hydrogen peroxide (R01710, EC 1.4.3.5). Catalysed by pyridoxamine 5'-phosphate oxidase: pdxH.
Pyridoxamine => Pyridoxamine phosphate. ATP + Pyridoxamine <=> ADP + Pyridoxamine phosphate (R02493, EC 2.7.1.35). Catalysed by pyridoxine kinase: pdxY.
